N(7)-methylguanine-tRNA biosynthesis in Gynuella sunshinyii YC6258

Class: tRNA modification. Proteins placed by automatic annotation (unreviewed entries).

Member: tRNA (guanine(46)-N(7))-methyltransferase (EC 2.1.1.33). Genes: trmB (YC6258_01510, A0A0C5VJI2)
  guanosine(46) in tRNA + S-adenosyl-L-methionine = N(7)-methylguanosine(46) in tRNA + S-adenosyl-L-homocysteine [RHEA:42708]
